# O-Antigen nucleotide sugar biosynthesis - Helicobacter acinonychis
KEGG pathway hac00541
Organism: Helicobacter acinonychis (Prokaryotes > Bacteria > Campylobacterota > Helicobacter)
Projected from a reference pathway through KEGG orthologs, so not all of it need apply to this organism.
Class: Metabolism > Glycan biosynthesis and metabolism

CMP-Pse5Ac7Ac biosynthesis, UDP-GlcNAc => CMP-Pse5Ac7Ac (module M01007, complete in this genome):
(1) UDP-N-acetyl-alpha-D-glucosamine => UDP-2-acetamido-2,6-dideoxy-beta-L-arabino-hexos-4-ulose. UDP-N-acetyl-alpha-D-glucosamine <=> UDP-2-acetamido-2,6-dideoxy-beta-L-arabino-hexos-4-ulose + H2O (R09697, EC 4.2.1.115). Catalysed by UDP-N-acetylglucosamine 4,6-dehydratase: flaA1 (Hac_1210).
(2) UDP-2-acetamido-2,6-dideoxy-beta-L-arabino-hexos-4-ulose => UDP-4-amino-4,6-dideoxy-N-acetyl-beta-L-altrosamine. UDP-4-amino-4,6-dideoxy-N-acetyl-beta-L-altrosamine + 2-Oxoglutarate <=> UDP-2-acetamido-2,6-dideoxy-beta-L-arabino-hexos-4-ulose + L-Glutamate (R09825, EC 2.6.1.92). Catalysed by UDP-4-amino-4,6-dideoxy-L-N-acetyl-beta-L-altrosamine transaminase: Hac_0518.
(3) UDP-4-amino-4,6-dideoxy-N-acetyl-beta-L-altrosamine => UDP-2,4-bis(acetamido)-2,4,6-trideoxy-beta-L-altropyranose. UDP-4-amino-4,6-dideoxy-N-acetyl-beta-L-altrosamine + Acetyl-CoA <=> UDP-2,4-bis(acetamido)-2,4,6-trideoxy-beta-L-altropyranose + CoA (R09842, EC 2.3.1.202). Catalysed by UDP-4-amino-4,6-dideoxy-N-acetyl-beta-L-altrosamine N-acetyltransferase: flaG (Hac_0993).
(4) UDP-2,4-bis(acetamido)-2,4,6-trideoxy-beta-L-altropyranose => 2,4-Bis(acetamido)-2,4,6-trideoxy-beta-L-altropyranose. UDP-2,4-bis(acetamido)-2,4,6-trideoxy-beta-L-altropyranose + H2O <=> 2,4-Bis(acetamido)-2,4,6-trideoxy-beta-L-altropyranose + UDP (R09834, EC 3.6.1.57). Catalysed by UDP-2,4-diacetamido-2,4,6-trideoxy-beta-L-altropyranose hydrolase: neuA_fragment_2 (Hac_0994).
(5) 2,4-Bis(acetamido)-2,4,6-trideoxy-beta-L-altropyranose => Pseudaminic acid. 2,4-Bis(acetamido)-2,4,6-trideoxy-beta-L-altropyranose + Phosphoenolpyruvate + H2O <=> Pseudaminic acid + Orthophosphate (R09841, EC 2.5.1.97). Catalysed by pseudaminic acid synthase: unnamed protein product (Hac_0364).
(6) Pseudaminic acid => CMP-pseudaminic acid. Pseudaminic acid + CTP <=> CMP-pseudaminic acid + Diphosphate (R09843, EC 2.7.7.81). Catalysed by pseudaminic acid cytidylyltransferase: neuA_fragment_1 (Hac_0995).

GDP-L-Fuc biosynthesis, GDP-Man => GDP-L-Fuc (module M01016, complete in this genome):
(1) GDP-mannose => GDP-4-dehydro-6-deoxy-D-mannose. GDP-mannose <=> GDP-4-dehydro-6-deoxy-D-mannose + H2O (R00888, EC 4.2.1.47). Catalysed by GDPmannose 4,6-dehydratase: gmd (Hac_0056).
(2) GDP-4-dehydro-6-deoxy-D-mannose => GDP-L-fucose. GDP-L-fucose + NADP+ <=> GDP-4-dehydro-6-deoxy-D-mannose + NADPH + H+ (R05692, EC 1.1.1.271). Catalysed by GDP-L-fucose synthase: wbcJ (Hac_0057).

Further reactions:
  UDP-N-acetyl-alpha-D-glucosamine => N-Acetyl-D-mannosamine. UDP-N-acetyl-alpha-D-glucosamine + H2O <=> N-Acetyl-D-mannosamine + UDP (R00414, EC 3.2.1.183). Catalysed by UDP-N-acetylglucosamine 2-epimerase (hydrolysing): neuC (Hac_1270).
  UDP-N-acetyl-2-amino-2-deoxy-D-glucuronate => UDP-2-acetamido-2-deoxy-alpha-D-ribo-hex-3-uluronate. UDP-N-acetyl-2-amino-2-deoxy-D-glucuronate + NAD+ <=> UDP-2-acetamido-2-deoxy-alpha-D-ribo-hex-3-uluronate + NADH + H+ (R10140, EC 1.1.1.335). Catalysed by UDP-N-acetyl-2-amino-2-deoxyglucuronate dehydrogenase: wbpB (Hac_0861).
  D-Mannose 1-phosphate <=> GDP-mannose. GTP + D-Mannose 1-phosphate <=> Diphosphate + GDP-mannose (R00885, EC 2.7.7.13). Catalysed by mannose-1-phosphate guanylyltransferase: algA (Hac_0055).
  D-Glucose 1-phosphate <=> UDP-glucose. UTP + D-Glucose 1-phosphate <=> Diphosphate + UDP-glucose (R00289, EC 2.7.7.9). Catalysed by UTP--glucose-1-phosphate uridylyltransferase: galU (Hac_1068).
  N-Acetyl-alpha-D-glucosamine 1-phosphate => UDP-N-acetyl-alpha-D-glucosamine. UTP + N-Acetyl-alpha-D-glucosamine 1-phosphate <=> Diphosphate + UDP-N-acetyl-alpha-D-glucosamine (R00416, EC 2.7.7.23). Catalysed by bifunctional UDP-N-acetylglucosamine pyrophosphorylase / glucosamine-1-phosphate N-acetyltransferase: glmU (Hac_0863).

Other genes on the map:
  galE (Hac_0415): High confidence in function and specificity [K01784; EC 5.1.3.2]

Modules complete in this genome:
  CMP-KDO biosynthesis, ribulose-5P => CMP-KDO (M00063)
  ADP-LDmanHep biosynthesis, sedoheptulose-7P => ADP-LDmanHep (M00064)
  GDP-L-Fuc biosynthesis, GDP-Man => GDP-L-Fuc (M01016)
  CMP-Pse5Ac7Ac biosynthesis, UDP-GlcNAc => CMP-Pse5Ac7Ac (M01007)
